# Kalax.0801s0006 targets

Organism: Kalanchoe marnieriana
Source: PlantRegMap
Method: promoter scan with the factor's binding motif, no further support

Genes with the motif in their promoter (833):
Kalax.0001s0230, Kalax.0001s0245, Kalax.0001s0277, Kalax.0002s0086, Kalax.0002s0132, Kalax.0002s0161, Kalax.0002s0162, Kalax.0002s0216, Kalax.0002s0234, Kalax.0002s0235, Kalax.0002s0259, Kalax.0002s0265, Kalax.0002s0283, Kalax.0002s0285, Kalax.0003s0006, Kalax.0003s0007, Kalax.0003s0071, Kalax.0003s0080, Kalax.0003s0131, Kalax.0003s0142, Kalax.0003s0156, Kalax.0003s0176, Kalax.0003s0273, Kalax.0004s0023, Kalax.0004s0024,
Kalax.0004s0050, Kalax.0004s0103, Kalax.0004s0116, Kalax.0004s0125, Kalax.0004s0138, Kalax.0004s0149, Kalax.0004s0244, Kalax.0005s0021, Kalax.0005s0192, Kalax.0005s0270, Kalax.0006s0178, Kalax.0006s0180, Kalax.0006s0196, Kalax.0007s0069, Kalax.0007s0115, Kalax.0008s0072, Kalax.0008s0206, Kalax.0009s0079, Kalax.0009s0089, Kalax.0009s0159, Kalax.0009s0179, Kalax.0009s0182, Kalax.0009s0264, Kalax.0010s0010, Kalax.0010s0020,
Kalax.0010s0103, Kalax.0010s0124, Kalax.0010s0151, Kalax.0010s0167, Kalax.0010s0207, Kalax.0010s0244, Kalax.0011s0106, Kalax.0011s0165, Kalax.0011s0186, Kalax.0011s0187, Kalax.0011s0207, Kalax.0011s0208, Kalax.0012s0020, Kalax.0012s0028, Kalax.0012s0103, Kalax.0012s0117, Kalax.0012s0141, Kalax.0012s0143, Kalax.0012s0157, Kalax.0012s0169, Kalax.0012s0209, Kalax.0013s0010, Kalax.0013s0018, Kalax.0013s0020, Kalax.0013s0148,
Kalax.0013s0183, Kalax.0014s0024, Kalax.0014s0036, Kalax.0014s0082, Kalax.0014s0089, Kalax.0014s0095, Kalax.0014s0133, Kalax.0015s0035, Kalax.0015s0043, Kalax.0015s0171, Kalax.0016s0019, Kalax.0016s0060, Kalax.0016s0068, Kalax.0016s0120, Kalax.0016s0236, Kalax.0017s0006, Kalax.0017s0008, Kalax.0017s0159, Kalax.0017s0211, Kalax.0018s0003, Kalax.0018s0104, Kalax.0018s0118, Kalax.0018s0119, Kalax.0018s0152, Kalax.0018s0155,
Kalax.0018s0192, Kalax.0019s0152, Kalax.0019s0153, Kalax.0019s0159, Kalax.0019s0160, Kalax.0020s0027, Kalax.0020s0192, Kalax.0021s0141, Kalax.0023s0065, Kalax.0023s0127, Kalax.0024s0034, Kalax.0024s0152, Kalax.0024s0164, Kalax.0024s0175, Kalax.0025s0071, Kalax.0025s0092, Kalax.0025s0126, Kalax.0026s0097, Kalax.0026s0117, Kalax.0026s0165, Kalax.0027s0004, Kalax.0027s0027, Kalax.0027s0043, Kalax.0027s0160, Kalax.0028s0049,
Kalax.0028s0064, Kalax.0029s0032, Kalax.0029s0049, Kalax.0029s0070, Kalax.0029s0071, Kalax.0029s0122, Kalax.0030s0068, Kalax.0030s0079, Kalax.0030s0105, Kalax.0031s0011, Kalax.0031s0035, Kalax.0032s0108, Kalax.0033s0023, Kalax.0033s0086, Kalax.0033s0108, Kalax.0034s0044, Kalax.0034s0069, Kalax.0034s0139, Kalax.0034s0154, Kalax.0035s0023, Kalax.0035s0050, Kalax.0035s0051, Kalax.0035s0072, Kalax.0035s0114, Kalax.0036s0003,
Kalax.0036s0069, Kalax.0036s0097, Kalax.0036s0150, Kalax.0036s0151, Kalax.0036s0165, Kalax.0037s0094, Kalax.0038s0018, Kalax.0038s0019, Kalax.0038s0143, Kalax.0038s0165, Kalax.0039s0049, Kalax.0039s0084, Kalax.0039s0085, Kalax.0039s0150, Kalax.0039s0151, Kalax.0040s0093, Kalax.0040s0100, Kalax.0041s0039, Kalax.0041s0040, Kalax.0041s0100, Kalax.0042s0008, Kalax.0042s0064, Kalax.0043s0077, Kalax.0043s0103, Kalax.0044s0032,
Kalax.0044s0033, Kalax.0044s0051, Kalax.0045s0025, Kalax.0045s0093, Kalax.0046s0031, Kalax.0046s0097, Kalax.0048s0085, Kalax.0049s0079, Kalax.0050s0056, Kalax.0052s0034, Kalax.0052s0076, Kalax.0052s0077, Kalax.0052s0118, Kalax.0053s0021, Kalax.0053s0054, Kalax.0053s0071, Kalax.0053s0142, Kalax.0053s0145, Kalax.0054s0063, Kalax.0054s0127, Kalax.0056s0039, Kalax.0056s0043, Kalax.0056s0144, Kalax.0057s0032, Kalax.0057s0049,
Kalax.0057s0059, Kalax.0057s0086, Kalax.0058s0025, Kalax.0058s0056, Kalax.0058s0075, Kalax.0058s0076, Kalax.0058s0103, Kalax.0059s0066, Kalax.0060s0067, Kalax.0061s0044, Kalax.0061s0152, Kalax.0062s0071, Kalax.0062s0104, Kalax.0063s0057, Kalax.0063s0127, Kalax.0064s0057, Kalax.0065s0049, Kalax.0065s0077, Kalax.0065s0089, Kalax.0068s0043, Kalax.0069s0038, Kalax.0069s0070, Kalax.0069s0107, Kalax.0071s0008, Kalax.0071s0042,
Kalax.0072s0001, Kalax.0072s0047, Kalax.0072s0089, Kalax.0074s0009, Kalax.0075s0050, Kalax.0077s0017, Kalax.0078s0049, Kalax.0078s0050, Kalax.0079s0038, Kalax.0079s0039, Kalax.0079s0054, Kalax.0079s0069, Kalax.0080s0021, Kalax.0080s0033, Kalax.0081s0049, Kalax.0081s0055, Kalax.0081s0095, Kalax.0082s0047, Kalax.0082s0051, Kalax.0082s0061, Kalax.0085s0013, Kalax.0086s0017, Kalax.0089s0037, Kalax.0089s0048, Kalax.0089s0095,
Kalax.0090s0010, Kalax.0091s0002, Kalax.0091s0084, Kalax.0092s0034, Kalax.0093s0082, Kalax.0094s0015, Kalax.0096s0026, Kalax.0098s0018, Kalax.0098s0050, Kalax.0100s0006, Kalax.0100s0018, Kalax.0100s0019, Kalax.0100s0056, Kalax.0100s0091, Kalax.0101s0017, Kalax.0101s0053, Kalax.0102s0062, Kalax.0102s0073, Kalax.0102s0084, Kalax.0102s0096, Kalax.0103s0064, Kalax.0103s0074, Kalax.0103s0087, Kalax.0104s0020, Kalax.0104s0053,
Kalax.0104s0106, Kalax.0105s0001, Kalax.0105s0002, Kalax.0105s0031, Kalax.0106s0044, Kalax.0107s0026, Kalax.0107s0036, Kalax.0108s0007, Kalax.0108s0063, Kalax.0108s0078, Kalax.0109s0014, Kalax.0109s0050, Kalax.0109s0073, Kalax.0111s0031, Kalax.0111s0055, Kalax.0111s0059, Kalax.0111s0082, Kalax.0112s0065, Kalax.0113s0002, Kalax.0113s0030, Kalax.0114s0031, Kalax.0114s0113, Kalax.0115s0003, Kalax.0115s0041, Kalax.0115s0077,
Kalax.0115s0078, Kalax.0115s0087, Kalax.0116s0010, Kalax.0116s0040, Kalax.0116s0067, Kalax.0117s0014, Kalax.0117s0041, Kalax.0117s0071, Kalax.0118s0063, Kalax.0123s0039, Kalax.0126s0002, Kalax.0128s0067, Kalax.0129s0007, Kalax.0129s0020, Kalax.0130s0003, Kalax.0130s0021, Kalax.0130s0047, Kalax.0131s0002, Kalax.0132s0063, Kalax.0132s0073, Kalax.0132s0092, Kalax.0132s0093, Kalax.0134s0054, Kalax.0135s0005, Kalax.0135s0008,
Kalax.0136s0004, Kalax.0139s0038, Kalax.0139s0085, Kalax.0140s0005, Kalax.0140s0039, Kalax.0140s0043, Kalax.0142s0021, Kalax.0142s0067, Kalax.0143s0001, Kalax.0143s0007, Kalax.0145s0026, Kalax.0146s0049, Kalax.0146s0083, Kalax.0147s0003, Kalax.0147s0009, Kalax.0147s0065, Kalax.0151s0006, Kalax.0151s0015, Kalax.0151s0056, Kalax.0152s0041, Kalax.0152s0065, Kalax.0152s0089, Kalax.0154s0045, Kalax.0155s0011, Kalax.0157s0009,
Kalax.0159s0002, Kalax.0162s0016, Kalax.0162s0042, Kalax.0164s0001, Kalax.0164s0065, Kalax.0164s0075, Kalax.0169s0001, Kalax.0169s0023, Kalax.0169s0038, Kalax.0169s0040, Kalax.0169s0046, Kalax.0170s0037, Kalax.0171s0047, Kalax.0171s0051, Kalax.0172s0053, Kalax.0174s0004, Kalax.0177s0037, Kalax.0177s0047, Kalax.0177s0052, Kalax.0178s0015, Kalax.0178s0028, Kalax.0180s0017, Kalax.0180s0024, Kalax.0180s0048, Kalax.0181s0044,
Kalax.0182s0022, Kalax.0182s0040, Kalax.0184s0040, Kalax.0186s0050, Kalax.0188s0005, Kalax.0189s0010, Kalax.0189s0061, Kalax.0191s0004, Kalax.0195s0053, Kalax.0196s0055, Kalax.0197s0021, Kalax.0198s0020, Kalax.0199s0020, Kalax.0200s0012, Kalax.0200s0033, Kalax.0201s0043, Kalax.0204s0030, Kalax.0204s0038, Kalax.0204s0085, Kalax.0205s0031, Kalax.0205s0034, Kalax.0205s0049, Kalax.0206s0027, Kalax.0208s0041, Kalax.0209s0058,
Kalax.0210s0068, Kalax.0214s0023, Kalax.0215s0016, Kalax.0216s0012, Kalax.0217s0009, Kalax.0217s0010, Kalax.0217s0048, Kalax.0217s0069, Kalax.0218s0063, Kalax.0221s0011, Kalax.0222s0048, Kalax.0225s0024, Kalax.0225s0052, Kalax.0227s0005, Kalax.0229s0047, Kalax.0232s0055, Kalax.0233s0053, Kalax.0235s0005, Kalax.0236s0039, Kalax.0236s0063, Kalax.0237s0004, Kalax.0238s0076, Kalax.0239s0009, Kalax.0239s0015, Kalax.0239s0025,
Kalax.0240s0030, Kalax.0242s0022, Kalax.0243s0033, Kalax.0245s0019, Kalax.0246s0002, Kalax.0248s0058, Kalax.0250s0006, Kalax.0250s0040, Kalax.0252s0020, Kalax.0252s0036, Kalax.0254s0006, Kalax.0254s0018, Kalax.0256s0034, Kalax.0256s0052, Kalax.0257s0003, Kalax.0258s0013, Kalax.0258s0044, Kalax.0258s0045, Kalax.0258s0075, Kalax.0260s0005, Kalax.0260s0039, Kalax.0261s0021, Kalax.0261s0038, Kalax.0262s0046, Kalax.0265s0005,
Kalax.0267s0025, Kalax.0267s0044, Kalax.0268s0027, Kalax.0268s0039, Kalax.0269s0026, Kalax.0269s0035, Kalax.0270s0016, Kalax.0272s0036, Kalax.0273s0007, Kalax.0273s0026, Kalax.0276s0037, Kalax.0277s0003, Kalax.0277s0029, Kalax.0277s0049, Kalax.0277s0060, Kalax.0278s0030, Kalax.0278s0054, Kalax.0280s0017, Kalax.0280s0029, Kalax.0281s0003, Kalax.0281s0036, Kalax.0283s0022, Kalax.0283s0023, Kalax.0283s0042, Kalax.0284s0015,
Kalax.0285s0035, Kalax.0286s0023, Kalax.0288s0006, Kalax.0288s0016, Kalax.0289s0032, Kalax.0290s0022, Kalax.0290s0033, Kalax.0296s0015, Kalax.0298s0016, Kalax.0298s0018, Kalax.0298s0034, Kalax.0301s0029, Kalax.0302s0031, Kalax.0308s0018, Kalax.0310s0046, Kalax.0310s0052, Kalax.0310s0058, Kalax.0312s0002, Kalax.0313s0038, Kalax.0314s0021, Kalax.0318s0026, Kalax.0319s0022, Kalax.0320s0044, Kalax.0321s0037, Kalax.0322s0040,
Kalax.0322s0052, Kalax.0325s0025, Kalax.0326s0020, Kalax.0328s0026, Kalax.0329s0011, Kalax.0329s0012, Kalax.0329s0015, Kalax.0333s0014, Kalax.0333s0029, Kalax.0333s0030, Kalax.0333s0051, Kalax.0334s0038, Kalax.0335s0045, Kalax.0336s0002, Kalax.0340s0028, Kalax.0341s0005, Kalax.0347s0004, Kalax.0351s0019, Kalax.0352s0020, Kalax.0352s0028, Kalax.0353s0012, Kalax.0354s0010, Kalax.0361s0011, Kalax.0361s0030, Kalax.0362s0041,
Kalax.0363s0023, Kalax.0365s0007, Kalax.0365s0019, Kalax.0366s0033, Kalax.0368s0005, Kalax.0368s0010, Kalax.0369s0029, Kalax.0370s0021, Kalax.0371s0024, Kalax.0371s0025, Kalax.0372s0003, Kalax.0375s0046, Kalax.0377s0028, Kalax.0377s0039, Kalax.0382s0034, Kalax.0383s0005, Kalax.0388s0025, Kalax.0397s0027, Kalax.0399s0023, Kalax.0400s0030, Kalax.0401s0003, Kalax.0402s0017, Kalax.0403s0016, Kalax.0407s0019, Kalax.0409s0036,
Kalax.0409s0037, Kalax.0411s0004, Kalax.0412s0007, Kalax.0414s0012, Kalax.0416s0025, Kalax.0418s0009, Kalax.0419s0005, Kalax.0420s0015, Kalax.0420s0030, Kalax.0421s0015, Kalax.0423s0006, Kalax.0423s0032, Kalax.0426s0021, Kalax.0427s0015, Kalax.0430s0017, Kalax.0432s0033, Kalax.0434s0020, Kalax.0435s0024, Kalax.0436s0010, Kalax.0439s0049, Kalax.0442s0002, Kalax.0442s0003, Kalax.0443s0024, Kalax.0446s0035, Kalax.0449s0027,
Kalax.0451s0028, Kalax.0451s0049, Kalax.0451s0053, Kalax.0451s0054, Kalax.0452s0005, Kalax.0453s0011, Kalax.0454s0012, Kalax.0457s0004, Kalax.0458s0035, Kalax.0458s0036, Kalax.0462s0010, Kalax.0464s0006, Kalax.0468s0012, Kalax.0468s0017, Kalax.0472s0009, Kalax.0473s0013, Kalax.0473s0014, Kalax.0473s0034, Kalax.0474s0012, Kalax.0478s0026, Kalax.0479s0002, Kalax.0487s0022, Kalax.0492s0036, Kalax.0493s0014, Kalax.0494s0015,
Kalax.0496s0032, Kalax.0496s0033, Kalax.0497s0004, Kalax.0497s0027, Kalax.0498s0010, Kalax.0500s0019, Kalax.0502s0020, Kalax.0506s0005, Kalax.0506s0010, Kalax.0507s0009, Kalax.0508s0024, Kalax.0514s0010, Kalax.0514s0031, Kalax.0518s0021, Kalax.0521s0010, Kalax.0522s0041, Kalax.0522s0042, Kalax.0524s0007, Kalax.0531s0002, Kalax.0532s0005, Kalax.0533s0004, Kalax.0535s0007, Kalax.0539s0009, Kalax.0539s0027, Kalax.0544s0044,
Kalax.0545s0020, Kalax.0547s0002, Kalax.0547s0015, Kalax.0550s0016, Kalax.0554s0024, Kalax.0555s0015, Kalax.0557s0005, Kalax.0558s0003, Kalax.0559s0005, Kalax.0560s0008, Kalax.0560s0009, Kalax.0561s0019, Kalax.0564s0012, Kalax.0567s0001, Kalax.0567s0020, Kalax.0568s0006, Kalax.0573s0022, Kalax.0579s0021, Kalax.0579s0022, Kalax.0579s0024, Kalax.0588s0016, Kalax.0598s0013, Kalax.0598s0014, Kalax.0603s0021, Kalax.0604s0005,
Kalax.0605s0005, Kalax.0608s0024, Kalax.0610s0004, Kalax.0610s0013, Kalax.0616s0014, Kalax.0617s0010, Kalax.0619s0001, Kalax.0625s0022, Kalax.0629s0008, Kalax.0632s0022, Kalax.0635s0023, Kalax.0640s0020, Kalax.0643s0013, Kalax.0644s0013, Kalax.0644s0022, Kalax.0646s0010, Kalax.0652s0015, Kalax.0654s0019, Kalax.0655s0002, Kalax.0658s0025, Kalax.0660s0007, Kalax.0662s0001, Kalax.0667s0011, Kalax.0669s0032, Kalax.0671s0004,
Kalax.0698s0018, Kalax.0706s0005, Kalax.0706s0011, Kalax.0708s0010, Kalax.0709s0022, Kalax.0710s0013, Kalax.0712s0011, Kalax.0714s0003, Kalax.0714s0014, Kalax.0716s0005, Kalax.0718s0006, Kalax.0723s0008, Kalax.0724s0002, Kalax.0724s0004, Kalax.0735s0007, Kalax.0747s0022, Kalax.0752s0006, Kalax.0755s0011, Kalax.0755s0012, Kalax.0756s0004, Kalax.0759s0003, Kalax.0761s0008, Kalax.0767s0009, Kalax.0786s0007, Kalax.0790s0003,
Kalax.0802s0008, Kalax.0802s0010, Kalax.0803s0010, Kalax.0810s0020, Kalax.0811s0008, Kalax.0811s0009, Kalax.0811s0015, Kalax.0815s0001, Kalax.0821s0003, Kalax.0828s0021, Kalax.0836s0013, Kalax.0844s0018, Kalax.0846s0008, Kalax.0848s0003, Kalax.0849s0008, Kalax.0850s0004, Kalax.0854s0011, Kalax.0855s0008, Kalax.0859s0013, Kalax.0863s0015, Kalax.0865s0012, Kalax.0870s0002, Kalax.0872s0005, Kalax.0873s0013, Kalax.0873s0024,
Kalax.0874s0007, Kalax.0878s0002, Kalax.0878s0011, Kalax.0882s0002, Kalax.0887s0015, Kalax.0887s0016, Kalax.0900s0002, Kalax.0905s0002, Kalax.0905s0003, Kalax.0918s0008, Kalax.0921s0003, Kalax.0922s0001, Kalax.0928s0017, Kalax.0939s0012, Kalax.0943s0009, Kalax.0944s0008, Kalax.0947s0017, Kalax.0968s0006, Kalax.0973s0010, Kalax.0973s0011, Kalax.0977s0013, Kalax.0978s0005, Kalax.0978s0006, Kalax.0985s0007, Kalax.0988s0001,
Kalax.0994s0011, Kalax.1014s0004, Kalax.1016s0002, Kalax.1017s0004, Kalax.1026s0002, Kalax.1031s0007, Kalax.1033s0004, Kalax.1040s0004, Kalax.1040s0006, Kalax.1044s0008, Kalax.1044s0010, Kalax.1068s0002, Kalax.1068s0006, Kalax.1070s0003, Kalax.1074s0009, Kalax.1075s0007, Kalax.1075s0009, Kalax.1077s0009, Kalax.1078s0003, Kalax.1079s0005, Kalax.1081s0006, Kalax.1086s0007, Kalax.1096s0002, Kalax.1102s0006, Kalax.1103s0004,
Kalax.1103s0005, Kalax.1103s0014, Kalax.1110s0006, Kalax.1111s0006, Kalax.1113s0005, Kalax.1116s0003, Kalax.1125s0008, Kalax.1126s0001, Kalax.1130s0003, Kalax.1132s0001, Kalax.1161s0008, Kalax.1162s0006, Kalax.1162s0007, Kalax.1177s0004, Kalax.1181s0003, Kalax.1185s0008, Kalax.1200s0011, Kalax.1202s0004, Kalax.1204s0006, Kalax.1207s0007, Kalax.1217s0006, Kalax.1218s0001, Kalax.1226s0005, Kalax.1234s0002, Kalax.1244s0002,
Kalax.1250s0007, Kalax.1270s0009, Kalax.1275s0007, Kalax.1297s0007, Kalax.1297s0008, Kalax.1329s0003, Kalax.1338s0005, Kalax.1352s0006, Kalax.1364s0001, Kalax.1375s0003, Kalax.1375s0006, Kalax.1397s0004, Kalax.1415s0001, Kalax.1420s0001, Kalax.1449s0005, Kalax.1453s0003, Kalax.1453s0004, Kalax.1453s0005, Kalax.1461s0005, Kalax.1473s0002, Kalax.1489s0004, Kalax.1525s0006, Kalax.1532s0002, Kalax.1535s0002, Kalax.1585s0001,
Kalax.1600s0003, Kalax.1616s0002, Kalax.1624s0003, Kalax.1706s0001, Kalax.1783s0004, Kalax.1866s0002, Kalax.1995s0001, Kalax.2192s0001
